# Benzoate degradation - Caldalkalibacillus thermarum
KEGG pathway cthu00362
Organism: Caldalkalibacillus thermarum (Prokaryotes > Bacteria > Bacilli > Caldalkalibacillus)
Derived from the reference map by orthology, which does not show that the pathway is active here.
Only part of this genome's gene assignments is listed here.
Class: Metabolism > Xenobiotics biodegradation and metabolism

## Reactions
* 3-Oxoadipyl-CoA => Succinyl-CoA + Acetyl-CoA. Succinyl-CoA + Acetyl-CoA <=> CoA + 3-Oxoadipyl-CoA (R00829, EC 2.3.1.16). Catalysed by acetyl-CoA acyltransferase: HUR95_15115, HUR95_16810.
* Parapyruvate => Pyruvate. Parapyruvate <=> 2 Pyruvate (R00008, EC 4.1.3.17). Catalysed by 4-hydroxy-4-methyl-2-oxoglutarate aldolase: HUR95_01710.
* 3-Hydroxypimeloyl-CoA => 3-Oxopimeloyl-CoA. 3-Hydroxypimeloyl-CoA + NAD+ <=> 3-Oxopimeloyl-CoA + NADH + H+ (R05305, EC 1.1.1.35). Catalysed by 3-hydroxyacyl-CoA dehydrogenase: HUR95_16815.
* 3-Oxopimeloyl-CoA => Glutaryl-CoA. 3-Oxopimeloyl-CoA + CoA <=> Glutaryl-CoA + Acetyl-CoA (R05586, EC 2.3.1.16). Catalysed by acetyl-CoA acyltransferase: HUR95_15115, HUR95_16810.
* Crotonoyl-CoA => (S)-3-Hydroxybutanoyl-CoA. (S)-3-Hydroxybutanoyl-CoA <=> Crotonoyl-CoA + H2O (R03026, EC 4.2.1.17). Catalysed by enoyl-CoA hydratase: HUR95_03540; enoyl-CoA hydratase: HUR95_15530.
* (S)-3-Hydroxybutanoyl-CoA => Acetoacetyl-CoA. (S)-3-Hydroxybutanoyl-CoA + NADP+ <=> Acetoacetyl-CoA + NADPH + H+ (R01976, EC 1.1.1.157). Catalysed by 3-hydroxybutyryl-CoA dehydrogenase: HUR95_01920, HUR95_03550, HUR95_03555, HUR95_15255, HUR95_15290.
* Acetoacetyl-CoA => Acetyl-CoA. 2 Acetyl-CoA <=> CoA + Acetoacetyl-CoA (R00238, EC 2.3.1.16, 2.3.1.9). Catalysed by acetyl-CoA C-acetyltransferase: HUR95_01770, HUR95_01925, HUR95_15240, HUR95_15260; acetyl-CoA acyltransferase: HUR95_15115, HUR95_16810.
* Glutaryl-CoA => Glutaconyl-1-CoA. Glutaryl-CoA + Acceptor <=> Glutaconyl-1-CoA + Reduced acceptor (R05579, EC 1.3.99.32). Catalysed by glutaryl-CoA dehydrogenase (non-decarboxylating): HUR95_05845.
* 4-Carboxy-4-hydroxy-2-oxoadipate <=> Oxaloacetate + Pyruvate (R00350, EC 4.1.3.17). Catalysed by 4-hydroxy-4-methyl-2-oxoglutarate aldolase: HUR95_01710.
